Glycine, serine and threonine metabolism in unclassified Blautia (metagenomic species pangenome msp_0489)
Subsystem of Gut microbiome atlas model msp_0489, a genome-scale metabolic model of unclassified Blautia (metagenomic species pangenome msp_0489). It holds 22 reactions.
The model file names no subsystems; reactions are grouped by the subsystem or pathway that their identifiers have in BiGG, VMH, KEGG or MetaCyc, so a group may be only a fragment of its pathway.

- ATP + L-Aspartate + H+ <-> ADP + 4-Phospho-L-aspartate in the cytosol. ATP:L-aspartate 4-phosphotransferase (EC 2.7.2.4), no gene assigned.
- NADP + Phosphate + L-Aspartate4-semialdehyde <-> NADPH + 4-Phospho-L-aspartate in the cytosol. L-Aspartate-4-semialdehyde:NADP+ oxidoreductase (phosphorylating) (EC 1.2.1.11), no gene assigned.
- H2O + phosphoserine -> Phosphate + L-Serine + H+ in the cytosol. L-O-Phosphoserine phosphohydrolase (EC 3.1.3.3), no gene assigned.
- L-Serine -> NH3 + Pyruvate in the cytosol. L-serine ammonia-lyase (EC 4.2.1.13, 4.3.1.15, 4.3.1.17, 4.3.1.19), no gene assigned.
- Pyruvate + L-Serine <-> L-Alanine + Hydroxypyruvate in the cytosol. L-Serine:pyruvate aminotransferase (EC 2.6.1.51), no gene assigned.
- Glyoxalate + L-Serine <-> Glycine + Hydroxypyruvate in the cytosol. L-Serine:glyoxylate aminotransferase (EC 2.6.1.45), no gene assigned.
- 2-Oxoglutarate + Glycine <-> L-Glutamate + Glyoxalate in the cytosol. Glycine:2-oxoglutarate aminotransferase (EC 2.6.1.4), no gene assigned.
- 2-Oxoglutarate + phosphoserine <-> L-Glutamate + 3-Phosphonooxypyruvate in the cytosol. 3-Phosphoserine:2-oxoglutarate aminotransferase (EC 2.6.1.52), no gene assigned.
- L-Glutamate + L-Aspartate4-semialdehyde <-> 2-Oxoglutarate + L-2,4-Diaminobutyrate in the cytosol. L-2,4-diaminobutyrate:2-oxoglutarate 4-aminotransferase (EC 2.6.1.76), no gene assigned.
- H+ + L-2,4-Diaminobutyrate -> CO2 + 1,3-Propanediamine in the cytosol. L-2,4-diaminobutanoate carboxy-lyase (EC 4.1.1.86), no gene assigned.
- NADH + H+ + 3-Phosphonooxypyruvate -> NAD + 3-Phosphoglycerate in the cytosol. 3-Phospho-D-glycerate:NAD+ 2-oxidoreductase (EC 1.1.1.95), no gene assigned.
- Glycine + Acetaldehyde -> L-Threonine in the cytosol. L-Threonine acetaldehyde-lyase (EC 4.1.2.5), no gene assigned.
- L-Threonine -> NH3 + 2-Oxobutyrate in the cytosol. L-threonine ammonia-lyase (EC 4.3.1.19), no gene assigned.
- H2O + Cystathionine <-> NH3 + L-Cysteine + 2-Oxobutyrate in the cytosol. L-Cystathionine Lysteine-lyase (deaminating) (EC 4.4.1.1), no gene assigned.
- H2O + Glycine + 5-10-Methylenetetrahydrofolate <-> L-Serine + Tetrahydrofolate in the cytosol. 5,10-Methylenetetrahydrofolate:glycine hydroxymethyltransferase (EC 2.1.2.1), no gene assigned.
- L-Serine + Indoleglycerol phosphate -> H2O + L-Tryptophan + Glyceraldehyde3-phosphate in the cytosol. L-Serine hydro-lyase (adding indoleglycerol-phosphate) (EC 4.2.1.20), no gene assigned.
- L-Serine + CDP-diacylglycerol -> CMP + H+ + ps_BS in the cytosol. CDPdiacylglycerol:L-serine 3-O-phosphatidyltransferase (EC 2.7.8.8), no gene assigned.
- H2O + O2 + Sarcosine -> H2O2 + Glycine + Formaldehyde in the cytosol. Sarcosine:oxygen oxidoreductase (demethylating) (EC 1.5.3.1), no gene assigned.
- NADH + H+ + L-2-Amino-acetoacetate -> NAD + L-Threonine in the cytosol. L-Threonine:NAD+ oxidoreductase (EC 1.1.1.103), no gene assigned.
- ATP + L-Homoserine -> ADP + O-Phospho-L-homoserine in the cytosol. ATP:L-homoserine O-phosphotransferase (EC 2.7.1.39), no gene assigned.
- H2O + O-Phospho-L-homoserine -> Phosphate + H+ + L-Threonine in the cytosol. O-Phospho-L-homoserine phospho-lyase (adding water) (EC 4.2.3.1, 4.2.99.2), no gene assigned.
- L-Allothreonine -> Glycine + Acetaldehyde in the cytosol. L-Allothreonine acetaldehyde-lyase (EC 4.1.2.5), no gene assigned.